MIRBASE_MIR7504
Gossypium raimondii, PlantGSEA

Predicted targets of miR7504

Genes (162):
Gorai.008G032500, Gorai.011G202100, Gorai.001G005700, Gorai.009G438400, Gorai.010G111900, Gorai.011G263700, Gorai.006G107100, Gorai.010G109800, Gorai.010G014100, Gorai.012G069300, Gorai.006G057700, Gorai.009G341000, Gorai.002G050300, Gorai.004G267400, Gorai.004G238300, Gorai.010G247200, Gorai.009G040400, Gorai.009G019800, Gorai.003G183800, Gorai.011G279000, Gorai.008G051500, Gorai.004G017000, Gorai.007G053300, Gorai.008G078600, Gorai.010G108200,
Gorai.001G207000, Gorai.013G253100, Gorai.013G236500, Gorai.013G174500, Gorai.005G261700, Gorai.009G271300, Gorai.007G262900, Gorai.008G150100, Gorai.009G437000, Gorai.011G075200, Gorai.007G025400, Gorai.010G057100, Gorai.009G086400, Gorai.011G252900, Gorai.011G079800, Gorai.009G114200, Gorai.004G097400, Gorai.013G011500, Gorai.010G009100, Gorai.001G020100, Gorai.001G080300, Gorai.001G041700, Gorai.007G062000, Gorai.007G001200, Gorai.011G168100,
Gorai.011G185100, Gorai.011G263000, Gorai.008G149000, Gorai.003G109300, Gorai.005G031400, Gorai.007G134900, Gorai.003G027900, Gorai.011G039900, Gorai.007G293700, Gorai.007G019100, Gorai.009G025100, Gorai.001G185500, Gorai.001G036000, Gorai.013G257900, Gorai.010G190400, Gorai.009G146000, Gorai.005G105900, Gorai.008G015100, Gorai.003G102000, Gorai.007G122400, Gorai.013G179400, Gorai.011G119600, Gorai.009G014100, Gorai.005G018100, Gorai.004G050400,
Gorai.002G232200, Gorai.003G138700, Gorai.007G250000, Gorai.003G059600, Gorai.009G417500, Gorai.009G130400, Gorai.010G195600, Gorai.013G270000, Gorai.013G084300, Gorai.008G245800, Gorai.004G086900, Gorai.008G229600, Gorai.011G240000, Gorai.010G113400, Gorai.013G220100, Gorai.007G218600, Gorai.006G102800, Gorai.010G193400, Gorai.007G225500, Gorai.009G123400, Gorai.011G149400, Gorai.003G106400, Gorai.003G176200, Gorai.001G062400, Gorai.003G176100,
Gorai.004G271900, Gorai.010G120800, Gorai.002G100400, Gorai.011G074200, Gorai.012G173000, Gorai.006G096200, Gorai.008G165200, Gorai.003G064100, Gorai.013G179700, Gorai.005G159100, Gorai.009G202400, Gorai.008G001000, Gorai.003G088400, Gorai.008G189900, Gorai.002G020700, Gorai.009G434900, Gorai.004G089100, Gorai.006G254800, Gorai.008G161500, Gorai.008G127700, Gorai.010G248700, Gorai.006G080100, Gorai.002G078000, Gorai.010G177800, Gorai.011G078300,
Gorai.007G250100, Gorai.009G148100, Gorai.008G160100, Gorai.007G306900, Gorai.012G080500, Gorai.004G174400, Gorai.004G250500, Gorai.006G032700, Gorai.003G139800, Gorai.006G209100, Gorai.004G011700, Gorai.006G223000, Gorai.006G200200, Gorai.007G250600, Gorai.010G208300, Gorai.002G127500, Gorai.001G258300, Gorai.003G025800, Gorai.008G174100, Gorai.009G359700, Gorai.002G119900, Gorai.013G054900, Gorai.008G042100, Gorai.003G124900, Gorai.008G181400,
Gorai.007G204000, Gorai.007G334600, Gorai.004G175900, Gorai.005G151000, Gorai.011G067800, Gorai.007G081400, Gorai.001G154500, Gorai.009G450100, Gorai.011G264200, Gorai.013G037500, Gorai.008G162600, Gorai.010G193200
